# Bacterial invasion of epithelial cells - Molothrus ater (brown-headed cowbird)
KEGG pathway mate05100
Organism: Molothrus ater (brown-headed cowbird) (Eukaryotes > Animals > Birds > Passeriformes)
Projected from a reference pathway through KEGG orthologs, so not all of it need apply to this organism.
Only part of this genome's gene assignments is listed here.
Class: Human Diseases > Infectious disease: bacterial

Many pathogenic bacteria can invade phagocytic and non-phagocytic cells and colonize them intracellularly, then become disseminated to other cells. Invasive bacteria induce their own uptake by non-phagocytic host cells (e.g. epithelial cells) using two mechanisms referred to as zipper model and trigger model. Listeria, Staphylococcus, Streptococcus, and Yersinia are examples of bacteria that enter using the zipper model. These bacteria express proteins on their surfaces that interact with cellular receptors, initiating signalling cascades that result in close apposition of the cellular membrane around the entering bacteria. Shigella and Salmonella are the examples of bacteria entering cells using the trigger model. These bacteria use type III secretion systems to inject protein effectors that interact with the actin cytoskeleton.

## Interactions and regulation (reference wiring, genes placed by orthology)
* Key: -> activation, -| inhibition, => induced expression, =| repressed expression, --- binding, -+- dissociation, ..> indirect effect, -/- lost interaction, ... state change.
* 118691206 [CDH1] -> CTNNB1
* CTNNB1 is linked to CTNNA2/CTNNA3/CTNNA1 (relation type not given)
* CBL ubiquitinates MET
* MET phosphorylates GAB1
* GAB1 -> PIK3R3 group (PIK3R3, PIK3R2, PIK3R1, PIK3CA, PIK3CB, PIK3CD); CRKL/CRK
* PIK3R3 group -> CDC42
* CDC42 -> WASL
* WASL -> ACTR2 group (ACTR2, ACTR3, ACTR3B, ARPC5, ARPC5L, ARPC4, ARPC1A, ARPC1B, ARPC2)
* ACTR2 group -> ACTB/ACTG1/118690620 [ACTB_G1]
* CRKL/CRK -> DOCK1
* DOCK1 -> RAC1
* RAC1 -> WASF1/WASF2
* WASF1/WASF2 -> ACTR2 group
* SRC -> CTTN/118697757 [CTTN]; PTK2
* CTTN/118697757 [CTTN] -> DNM3/DNM1/DNM2
* PTK2 -> BCAR1
* BCAR1 phosphorylates 118693058 [PXN]
* 118693058 [PXN] -> ACTB/ACTG1/118690620 [ACTB_G1]
* FN1 -> ITGB1
* ITGB1 -> ILK
* ILK phosphorylates 118693058 [PXN]
* RHOG/118698789 [RHOG] -> ELMO1/ELMO2/ELMO3
* ELMO1/ELMO2/ELMO3 -> DOCK1
* RHOA -> ACTB/ACTG1/118690620 [ACTB_G1]
* VCL -> ACTB/ACTG1/118690620 [ACTB_G1]

## Genes
* PIK3CA (118689933): phosphatidylinositol-4,5-bisphosphate 3-kinase catalytic subunit alpha/beta/delta [K00922; EC 2.7.1.153]
* PIK3CB (118690343): phosphatidylinositol-4,5-bisphosphate 3-kinase catalytic subunit alpha/beta/delta [K00922; EC 2.7.1.153]
* PIK3CD (118694961): phosphatidylinositol-4,5-bisphosphate 3-kinase catalytic subunit alpha/beta/delta [K00922; EC 2.7.1.153]
* DNM3 (118689772): dynamin 1/3 [K01528; EC 3.6.5.5]
* DNM1 (118693469): dynamin 1/3 [K01528; EC 3.6.5.5]
* CTNNB1 (118694683): catenin beta 1 [K02105]
* PIK3R3 (118689843): phosphoinositide-3-kinase regulatory subunit alpha/beta/delta [K02649]
* PIK3R2 (118697111): phosphoinositide-3-kinase regulatory subunit alpha/beta/delta [K02649]
* PIK3R1 (118699090): phosphoinositide-3-kinase regulatory subunit alpha/beta/delta [K02649]
* RAC1 (118692773): Ras-related C3 botulinum toxin substrate 1 [K04392]
* CDC42 (118695009): cell division control protein 42 [K04393]
* CRKL (118692992): C-crk adapter molecule crk [K04438]
* CRK (118694081): C-crk adapter molecule crk [K04438]
* RHOA (118691546): Ras homolog gene family, member A [K04513]
* CLTB (118691939): clathrin light chain B [K04645]
* CLTCL1 (118692838): clathrin heavy chain [K04646]
* CLTC (118694287): clathrin heavy chain [K04646]
* CBL (118695675): E3 ubiquitin-protein ligase CBL [K04707; EC 2.3.2.27]
* MET (118698415): proto-oncogene tyrosine-protein kinase Met [K05099; EC 2.7.10.1]
* 118691206: cadherin 1, type 1, E-cadherin [K05689]
* CTNNA2 (118685843): catenin alpha [K05691]
* CTNNA3 (118688082): catenin alpha [K05691]
* CTNNA1 (118692317): catenin alpha [K05691]
* 118690620: actin beta/gamma 1 [K05692]
* ACTB (118692515): actin beta/gamma 1 [K05692]
* ACTG1 (118693708): actin beta/gamma 1 [K05692]
* VCL (118688042): vinculin [K05700]
* SRC (118694559): tyrosine-protein kinase Src [K05704; EC 2.7.10.2]
* FN1 (118688864): fibronectin 1 [K05717]
* ITGB1 (118701708): integrin beta 1 [K05719]
* PTK2 (118684116): focal adhesion kinase 1 [K05725; EC 2.7.10.2]
* BCAR1 (118691256): breast cancer anti-estrogen resistance 1 [K05726]
* WASF2 (118695521): WAS protein family, member 2 [K05748]
* WASF1 (118685071): WAS protein family, member 1 [K05753]
* ARPC5 (118689702): actin related protein 2/3 complex, subunit 5 [K05754]
* ARPC5L (118693384): actin related protein 2/3 complex, subunit 5 [K05754]
* ARPC4 (118691701): actin related protein 2/3 complex, subunit 4 [K05755]
* ARPC1A (118692583): actin related protein 2/3 complex, subunit 1A/1B [K05757]
* ARPC1B (118692804): actin related protein 2/3 complex, subunit 1A/1B [K05757]
* ARPC2 (118689012): actin related protein 2/3 complex, subunit 2 [K05758]
* 118693058: paxillin [K05760]
* CTTN (118687013): cortactin [K06106]
* 118697757: cortactin [K06106]
* ILK (118686321): integrin-linked kinase [K06272; EC 2.7.11.1]
* CAV1 (118698352): caveolin 1 [K06278]
* SHC1 (118695968): SHC-transforming protein 1 [K06279]
* RHOG (118691653): Ras homolog gene family, member G [K07863]
* 118698789: Ras homolog gene family, member G [K07863]
* GAB1 (118686690): GRB2-associated-binding protein 1 [K09593]
* ELMO1 (118699212): engulfment and cell motility protein 1 [K12366]
* CAV2 (118698274): caveolin 2 [K12958]
* CAV3 (118691711): caveolin 3 [K12959]
* DOCK1 (118688035): dedicator of cytokinesis protein 1 [K13708]
* MAD2L2 (118694854): mitotic spindle assembly checkpoint protein MAD2B [K13728]
* ACTR2 (118684645): actin-related protein 2 [K17260]
* SHC2 (118696881): SHC-transforming protein 2 [K17447]
* SHC3 (118699736): SHC-transforming protein 3 [K17448]
* SHC4 (118690917): SHC-transforming protein 4 [K17449]
* ACTR3 (118688938): actin-related protein 3 [K18584]
* ACTR3B (118701681): actin-related protein 3 [K18584]
* ELMO2 (118694412): engulfment and cell motility protein 2 [K18985]
* ELMO3 (118691058): engulfment and cell motility protein 3 [K19241]
* DNM2 (118697446): dynamin 2 [K23484; EC 3.6.5.5]
* WASL (118697919): neural Wiskott-Aldrich syndrome protein [K23612]
